Organism: Mariprofundus ferrooxydans PV-1. Proteins placed by automatic annotation (unreviewed entries).

Sub-pathway: FAD from FMN
Step 1 of 1: FAD synthase (EC 2.7.7.2); riboflavin kinase (EC 2.7.1.26). Genes: SPV1_08701 (Q0EYS3)
  FMN + ATP + H(+) = FAD + diphosphate [RHEA:17237]
  riboflavin + ATP = FMN + ADP + H(+) [RHEA:14357]

Pathway: FAD biosynthesis (cofactor biosynthesis) in Mariprofundus ferrooxydans PV-1.
